PpGpp biosynthesis in Brevibacterium iodinum ATCC 49514

Class: Purine metabolism. Proteins placed by automatic annotation (unreviewed entries).

Sub-pathway: ppGpp from GTP
Step 1 of 2: GTP diphosphokinase (EC 2.7.6.5). Genes: BI49514_02903 (A0A2H1KC47)
  GTP + ATP = guanosine 3'-diphosphate 5'-triphosphate + AMP [RHEA:22088]
